S-adenosyl-L-methionine biosynthesis in Ureibacillus thermosphaericus

Class: Amino-acid biosynthesis. Proteins placed by automatic annotation (unreviewed entries).

Sub-pathway: S-adenosyl-L-methionine from L-methionine
Step 1 of 1: methionine adenosyltransferase (EC 2.5.1.6). Genes: metK (HNR36_000521, A0A840PVD7)
  L-methionine + ATP + H2O = S-adenosyl-L-methionine + phosphate + diphosphate [RHEA:21080]
